One subsystem of ecModel_batch_improved (Yeast-Species-GEMs, ec_Kluyveromyces_marxianus_GEM), a genome-scale metabolic model of Kluyveromyces marxianus: 30 reactions and 16 genes.

reaction | equation | compartment | EC | gene rule | PMID
D-sorbitol dehydrogenase (D-fructose producing) | D-glucitol + NAD -> D-fructose + H+ + NADH | cytoplasm | 1.1.1.14 | W0TE32_KLUMD | -
hexokinase (D-fructose:ATP) (No1) | ATP + D-fructose + 4.9781e-06 prot_W0TF55 -> ADP + D-fructose 6-phosphate + H+ | cytoplasm | - | W0TF55_KLUMD | -
6-phosphofructo-2-kinase | ATP + D-fructose 6-phosphate -> ADP + beta-D-fructose 2,6-bisphosphate + H+ | cytoplasm | 2.7.1.105 | W0TJY0_KLUMD or W0TED9_KLUMD | -
fructose-2,6-bisphosphate 2-phosphatase | beta-D-fructose 2,6-bisphosphate + H2O -> D-fructose 6-phosphate + phosphate | cytoplasm | 3.1.3.46 | W0TB58_KLUMD or W0TBA6_KLUMD | -
phosphofructokinase (arm) | ATP + D-fructose 6-phosphate -> pmet_r_0886 | cytoplasm | - | W0T4J4_KLUMD or W0TDM8_KLUMD | -
phosphofructokinase (No1) | pmet_r_0886 + 7.7809e-07 prot_W0T4J4 -> ADP + D-fructose 1,6-bisphosphate + H+ | cytoplasm | - | W0T4J4_KLUMD | -
fructose-bisphosphatase | D-fructose 1,6-bisphosphate + H2O -> D-fructose 6-phosphate + phosphate | cytoplasm | 3.1.3.11 | W0TF96_KLUMD | -
mannose-6-phosphate isomerase (reversible) (No1) | D-fructose 6-phosphate + 1.9701e-06 prot_W0TDA2 -> D-mannose 6-phosphate | cytoplasm | - | W0TDA2_KLUMD | -
mannose-6-phosphate isomerase (No1) | D-mannose 6-phosphate + 1.3889e-05 prot_W0TDA2 -> D-fructose 6-phosphate | cytoplasm | - | W0TDA2_KLUMD | -
phosphomannomutase (reversible) (No1) | D-mannose 6-phosphate + 2.775e-05 prot_W0TE22 -> D-mannose 1-phosphate | cytoplasm | - | W0TE22_KLUMD | -
mannose-1-phosphate guanylyltransferase | D-mannose 1-phosphate + GTP + H+ -> diphosphate + GDP-alpha-D-mannose | cytoplasm | 2.7.7.13 | W0TF02_KLUMD | -
phosphomannomutase (No1) | D-mannose 1-phosphate + 6.3131e-05 prot_W0TE22 -> D-mannose 6-phosphate | cytoplasm | - | W0TE22_KLUMD | -
fructose-bisphosphate aldolase (No1) | D-fructose 1,6-bisphosphate + 4.3066e-06 prot_W0T9W3 -> dihydroxyacetone phosphate + glyceraldehyde 3-phosphate | cytoplasm | - | W0T9W3_KLUMD | -
triose-phosphate isomerase (No1) | dihydroxyacetone phosphate + 5.5556e-07 prot_W0TDE9 -> glyceraldehyde 3-phosphate | cytoplasm | - | W0TDE9_KLUMD | -
fructose-bisphosphate aldolase (reversible) (No1) | dihydroxyacetone phosphate + glyceraldehyde 3-phosphate + 0.13889 prot_W0T9W3 -> D-fructose 1,6-bisphosphate | cytoplasm | - | W0T9W3_KLUMD | -
triose-phosphate isomerase (reversible) (No1) | glyceraldehyde 3-phosphate + 1.6633e-08 prot_W0TDE9 -> dihydroxyacetone phosphate | cytoplasm | - | W0TDE9_KLUMD | -
D-fructose 1-phosphate D-glyceraldehyde-3-phosphate-lyase (reversible) (No1) | D-glyceraldehyde + dihydroxyacetone phosphate + 0.13889 prot_W0T9W3 -> D-fructose 1-phosphate | cytoplasm | - | W0T9W3_KLUMD | -
D-fructose 1-phosphate D-glyceraldehyde-3-phosphate-lyase (No1) | D-fructose 1-phosphate + 4.5687e-05 prot_W0T9W3 -> D-glyceraldehyde + dihydroxyacetone phosphate | cytoplasm | - | W0T9W3_KLUMD | -
sedoheptulose 1,7-bisphosphate D-glyceraldehyde-3-phosphate-lyase (reversible) (No1) | D-erythrose 4-phosphate + dihydroxyacetone phosphate + 0.13889 prot_W0T9W3 -> sedoheptulose 1,7-bisphosphate | cytoplasm | - | W0T9W3_KLUMD | -
sedoheptulose 1,7-bisphosphate D-glyceraldehyde-3-phosphate-lyase (No1) | sedoheptulose 1,7-bisphosphate + 0.092593 prot_W0T9W3 -> D-erythrose 4-phosphate + dihydroxyacetone phosphate | cytoplasm | - | W0T9W3_KLUMD | -
phosphofructokinase (No2) | pmet_r_0886 + 7.7809e-07 prot_W0TDM8 -> ADP + D-fructose 1,6-bisphosphate + H+ | cytoplasm | - | W0TDM8_KLUMD | -
dihydroxyacetone kinase | ATP + glycerone -> ADP + dihydroxyacetone phosphate + H+ | cytoplasm | 2.7.1.28, 2.7.1.29 | W0TBQ4_KLUMD | -
L-sorbitol dehydrogenase (L-sorbose-producing) | L-glucitol + NAD -> H+ + L-sorbose + NADH | cytoplasm | 1.1.1.14 | W0TE32_KLUMD | -
hexokinase (D-glucose:ATP) (arm) | ATP + D-glucose -> pmet_r_0534 | cytoplasm | - | W0T3P9_KLUMD or W0TF55_KLUMD | -
hexokinase (D-glucose:ATP) (No1) | pmet_r_0534 + 4.9781e-06 prot_W0T3P9 -> ADP + D-glucose 6-phosphate + H+ | cytoplasm | - | W0T3P9_KLUMD | -
hexokinase (D-glucose:ATP) (No2) | 4.9781e-06 prot_W0TF55 + pmet_r_0534 -> ADP + D-glucose 6-phosphate + H+ | cytoplasm | - | W0TF55_KLUMD | -
hexokinase (D-mannose:ATP) (No1) | ATP + D-mannose + 4.9781e-06 prot_W0TF55 -> ADP + D-mannose 6-phosphate + H+ | cytoplasm | - | W0TF55_KLUMD | -
phosphofructokinase (s7p) (arm) | ATP + sedoheptulose 7-phosphate -> pmet_r_0887 | cytoplasm | - | W0T4J4_KLUMD or W0TDM8_KLUMD | -
phosphofructokinase (s7p) (No1) | 7.7809e-07 prot_W0T4J4 + pmet_r_0887 -> ADP + H+ + sedoheptulose 1,7-bisphosphate | cytoplasm | - | W0T4J4_KLUMD | -
phosphofructokinase (s7p) (No2) | 7.7809e-07 prot_W0TDM8 + pmet_r_0887 -> ADP + H+ + sedoheptulose 1,7-bisphosphate | cytoplasm | - | W0TDM8_KLUMD | -

Genes: W0TJY0_KLUMD, W0TED9_KLUMD, W0TE32_KLUMD, W0TBQ4_KLUMD, W0TB58_KLUMD, W0TBA6_KLUMD, W0TF96_KLUMD, W0TF02_KLUMD, W0T9W3_KLUMD, W0TF55_KLUMD, W0T3P9_KLUMD, W0TDA2_KLUMD, W0T4J4_KLUMD, W0TDM8_KLUMD, W0TE22_KLUMD, W0TDE9_KLUMD

Subsystem: Fructose and mannose metabolism